A KEGG organism pathway
Organism: Mycobacterium orygis (Prokaryotes > Bacteria > Actinomycetota > Mycobacterium)
Derived from the reference map by orthology, which does not show that the pathway is active here.
Only part of this genome's gene assignments is listed here.

[Reactions]
trans-Cinnamate => cis-3-(3-Carboxyethenyl)-3,5-cyclohexadiene-1,2-diol. trans-Cinnamate + Oxygen + NADH + H+ <=> cis-3-(3-Carboxyethenyl)-3,5-cyclohexadiene-1,2-diol + NAD+ (R06783, EC 1.14.12.19). Catalysed by 3-phenylpropionate/trans-cinnamate dioxygenase ferredoxin reductase component: MO_001966.
2-Hydroxy-2,4-pentadienoate => 4-Hydroxy-2-oxopentanoate. 2-Hydroxy-2,4-pentadienoate + H2O <=> 4-Hydroxy-2-oxopentanoate (R02601, EC 4.2.1.80). Catalysed by 2-keto-4-pentenoate hydratase: MO_003693.
4-Hydroxy-2-oxopentanoate => Acetaldehyde. Acetaldehyde + Pyruvate <=> 4-Hydroxy-2-oxopentanoate (R00750, EC 4.1.3.39). Catalysed by 4-hydroxy 2-oxovalerate aldolase: MO_003627, dmpG (MO_003691).
Acetaldehyde <=> Acetyl-CoA. Acetaldehyde + CoA + NAD+ <=> Acetyl-CoA + NADH + H+ (R00228, EC 1.2.1.10). Catalysed by acetaldehyde dehydrogenase: MO_003692.
5-Carboxy-2-pentenoyl-CoA => (3S)-3-Hydroxyadipyl-CoA. 5-Carboxy-2-pentenoyl-CoA + H2O <=> (3S)-3-Hydroxyadipyl-CoA (R06942, EC 4.2.1.17). Catalysed by enoyl-CoA hydratase: MO_001150, MO_001580, MO_002609, MO_003184.
(3S)-3-Hydroxyadipyl-CoA => 3-Oxoadipyl-CoA. (3S)-3-Hydroxyadipyl-CoA + NAD+ <=> 3-Oxoadipyl-CoA + NADH + H+ (R06941, EC 1.1.1.157). Catalysed by 3-hydroxybutyryl-CoA dehydrogenase: fadB2 (MO_000495), MO_001821.
Phenylpropanoate => cis-3-(Carboxy-ethyl)-3,5-cyclo-hexadiene-1,2-diol. Phenylpropanoate + Oxygen + NADH + H+ <=> cis-3-(Carboxy-ethyl)-3,5-cyclo-hexadiene-1,2-diol + NAD+ (R06782, EC 1.14.12.19). Catalysed by 3-phenylpropionate/trans-cinnamate dioxygenase ferredoxin reductase component: MO_001966.
Phenylpyruvate <=> L-Phenylalanine. L-Phenylalanine + 2-Oxoglutarate <=> Phenylpyruvate + L-Glutamate (R00694, EC 2.6.1.9). Catalysed by histidinol-phosphate aminotransferase: MO_001698, cobC (MO_002337), hisC (MO_003922).
2-Phenylacetamide => Phenylacetic acid. 2-Phenylacetamide + H2O <=> Phenylacetic acid + Ammonia (R02540, EC 3.5.1.4). Catalysed by amidase: MO_002476, MO_003527.
L-Phenylalanine => 2-Phenylacetamide. L-Phenylalanine + Oxygen <=> 2-Phenylacetamide + CO2 (R00698, EC 1.11.1.21). Catalysed by catalase-peroxidase: katG (MO_002008).
Phenethylamine <=> Phenylacetaldehyde. Phenethylamine + Oxygen + H2O <=> Phenylacetaldehyde + Ammonia + Hydrogen peroxide (R02613, EC 1.4.3.4). Catalysed by monoamine oxidase: MO_003312.

The pathway described above: Phenylalanine metabolism - Mycobacterium orygis
KEGG pathway mory00360
Class: Metabolism > Amino acid metabolism
